FMN biosynthesis in Wohlfahrtiimonas chitiniclastica SH04

Class: Cofactor biosynthesis. Proteins placed by automatic annotation (unreviewed entries).

Sub-pathway: FMN from riboflavin (ATP route)
Step 1 of 1: riboflavin kinase (EC 2.7.1.26); FAD synthase (EC 2.7.7.2). Genes: F387_00807 (L8XW02)
  riboflavin + ATP = FMN + ADP + H(+) [RHEA:14357]
  FMN + ATP + H(+) = FAD + diphosphate [RHEA:17237]
